MapMan bin: RNA biosynthesis > RNA polymerase II-dependent transcription > transcription elongation > SPT4-SPT5 transcription elongation complex
Species: Brassica oleracea
Database: MapMan bin assignment (PLAZA 5.0)
Identifier: 15.3.5.3
Parent bin: RNA biosynthesis > RNA polymerase II-dependent transcription > transcription elongation
Child terms with annotated genes: RNA biosynthesis > RNA polymerase II-dependent transcription > transcription elongation > SPT4-SPT5 transcription elongation complex > component SPT4 (1); RNA biosynthesis > RNA polymerase II-dependent transcription > transcription elongation > SPT4-SPT5 transcription elongation complex > component SPT5 (3)

RNA biosynthesis > RNA polymerase II-dependent transcription > transcription elongation > SPT4-SPT5 transcription elongation complex > component SPT4 (1):
- BolC2t12361H

RNA biosynthesis > RNA polymerase II-dependent transcription > transcription elongation > SPT4-SPT5 transcription elongation complex > component SPT5 (3):
BolC3t14607H, BolC9t56650H, BolC3t15701H
